A KEGG organism pathway
Organism: Actinomyces howellii (Prokaryotes > Bacteria > Actinomycetota > Actinomyces)
The steps and any description are KEGG's general ones. This genome's genes are matched to them by orthology.

[Reactions]
Phenylpyruvate <=> L-Phenylalanine. L-Phenylalanine + 2-Oxoglutarate <=> Phenylpyruvate + L-Glutamate (R00694, EC 2.6.1.1, 2.6.1.9). Catalysed by aspartate aminotransferase: NCTC11636_01157; histidinol-phosphate aminotransferase: hisC (NCTC11636_00711), pat (NCTC11636_01618).

This pathway is Phenylalanine metabolism - Actinomyces howellii.
KEGG pathway ahw00360
Class: Metabolism > Amino acid metabolism
